Lysine degradation - Wohlfahrtiimonas chitiniclastica
KEGG pathway wcn00310
Organism: Wohlfahrtiimonas chitiniclastica (Prokaryotes > Bacteria > other Gammaproteobacteria > Wohlfahrtiimonas)
Genes are placed on KEGG's reference pathway by orthology. The organism may not use every step.
Class: Metabolism > Amino acid metabolism

[Lysine degradation, bacteria, L-lysine => D-lysine => succinate (module M00960, partly present)]
Step 1: L-Lysine <=> D-Lysine. Reaction R00460. No gene is listed for this step.
Step 2: D-Lysine => 6-Amino-2-oxohexanoate. Reaction R13034. No gene is listed for this step.
Step 3: 6-Amino-2-oxohexanoate => Delta1-Piperideine-2-carboxylate. 6-Amino-2-oxohexanoate <=> Delta1-Piperideine-2-carboxylate + H2O (R04175). Non-enzymatic.
Step 4: Delta1-Piperideine-2-carboxylate => L-Pipecolate. L-Pipecolate + NADP+ <=> Delta1-Piperideine-2-carboxylate + NADPH + H+ (R02203, EC 1.5.1.21). Catalysed by delta1-piperideine-2-carboxylate reductase: PE074_01120.
Step 5: L-Pipecolate => (S)-2,3,4,5-Tetrahydropyridine-2-carboxylate. (S)-2,3,4,5-Tetrahydropyridine-2-carboxylate <=> L-Pipecolate (R08414). Catalysed by L-pipecolate oxidase: PE074_01125.
Step 6: (S)-2,3,4,5-Tetrahydropyridine-2-carboxylate => L-2-Aminoadipate 6-semialdehyde. Reaction R02317. No gene is listed for this step.
Step 7: L-2-Aminoadipate 6-semialdehyde <=> L-2-Aminoadipate (R13037). Catalysed by L-aminoadipate-semialdehyde dehydrogenase: PE074_01115.
Step 8: L-2-Aminoadipate <=> 2-Oxoadipate. L-2-Aminoadipate + 2-Oxoglutarate <=> 2-Oxoadipate + L-Glutamate (R01939, EC 2.6.1.39). Catalysed by 2-aminoadipate transaminase: PE074_09270.
Step 9: 2-Oxoadipate => (R)-2-Hydroxyglutarate. 2-Oxoadipate + Oxygen <=> (R)-2-Hydroxyglutarate + CO2 (R13011, EC 1.13.11.93). Catalysed by 2-oxoadipate dioxygenase/decarboxylase: PE074_09265.
Step 10: (R)-2-Hydroxyglutarate <=> 2-Oxoglutarate (R13036, EC 1.1.-.-). Catalysed by (R)-2-hydroxyglutarate dehydrogenase: PE074_06695.
Step 11: 2-Oxoglutarate => Succinate. Glutarate + 2-Oxoglutarate + Oxygen <=> (S)-2-Hydroxyglutarate + Succinate + CO2 (R12216, EC 1.14.11.64). Catalysed by glutarate dioxygenase: glaH (PE074_01960).

[Lysine degradation, bacteria, L-lysine => succinate (module M00956, partly present)]
Step 1: L-Lysine => Cadaverine. Reaction R00462. No gene is listed for this step.
Step 2: Cadaverine => 5-Aminopentanal. Cadaverine + 2-Oxoglutarate <=> 5-Aminopentanal + L-Glutamate (R12214, EC 2.6.1.82). Catalysed by putrescine aminotransferase: PE074_01860.
Step 3: 5-Aminopentanal => 5-Aminopentanoate. Reaction R12215. No gene is listed for this step.
Step 4: 5-Aminopentanoate <=> 5-Oxopentanoate. 5-Aminopentanoate + 2-Oxoglutarate <=> 5-Oxopentanoate + L-Glutamate (R02274, EC 2.6.1.48). Catalysed by 4-aminobutyrate aminotransferase / (S)-3-amino-2-methylpropionate transaminase / 5-aminovalerate transaminase: PE074_00910, gabT (PE074_01990), gabT (PE074_08035).
Step 5: 5-Oxopentanoate <=> Glutarate. 5-Oxopentanoate + NAD+ + H2O <=> Glutarate + NADH + H+ (R02401, EC 1.2.1.20). Catalysed by succinate-semialdehyde dehydrogenase / glutarate-semialdehyde dehydrogenase: PE074_01995, PE074_08030, PE074_08075, PE074_08295.
Step 6: Glutarate + 2-Oxoglutarate => (S)-2-Hydroxyglutarate + Succinate. Reaction R12216 (glaH), as in step 11 of module M00960.
Step 7: (S)-2-Hydroxyglutarate => 2-Oxoglutarate. Reaction R12217. No gene is listed for this step.

[Further reactions]
[Dihydrolipoyllysine-residue succinyltransferase] S-glutaryldihydrolipoyllysine => Glutaryl-CoA. Glutaryl-CoA + Enzyme N6-(dihydrolipoyl)lysine <=> CoA + [Dihydrolipoyllysine-residue succinyltransferase] S-glutaryldihydrolipoyllysine (R02571, EC 2.3.1.61). Catalysed by 2-oxoglutarate dehydrogenase E2 component (dihydrolipoamide succinyltransferase): odhB (PE074_04255).
Enzyme N6-(dihydrolipoyl)lysine => Enzyme N6-(lipoyl)lysine. Enzyme N6-(dihydrolipoyl)lysine + NAD+ <=> Enzyme N6-(lipoyl)lysine + NADH + H+ (R07618, EC 1.8.1.4). Catalysed by dihydrolipoyl dehydrogenase: lpdA (PE074_04260), lpdA (PE074_08515).
L-Lysine <=> (3S)-3,6-Diaminohexanoate (R00461, EC 5.4.3.2). Catalysed by lysine 2,3-aminomutase: PE074_01315.
4-Trimethylammoniobutanal => 4-Trimethylammoniobutanoate. 4-Trimethylammoniobutanal + NAD+ + H2O <=> 4-Trimethylammoniobutanoate + NADH + H+ (R03283, EC 1.2.1.3). Catalysed by aldehyde dehydrogenase (NAD+): PE074_02750.
